o-diquinones biosynthesis

Organism: Camptotheca acuminata
Source: CacuminataCyc enzyme list, placed on PMN pathways by enzyme name (computationally predicted pathway/genome database)

Steps:
1. 2 catechol + dioxygen => 2 H2O + 2 1,2-benzoquinone (EC 1.10.3.1; CATECHOL-OXIDASE-RXN)
   enzyme: catechol oxidase, encoded by CACGENE18426, CACGENE18427, CACGENE01745

Genes (3): CACGENE18426, CACGENE18427, CACGENE01745

Identifier: PWY-6752
Synonyms: biosynthesis of o-diquinones; fruit browning
Pathway class: Aromatic Compound Biosynthesis
Expected taxonomic range: Embryophyta
Expected taxonomic range: Embryophyta
References: PMID 20039636, 7948897, 15826049, 7678763, 8098228

Summary (from the reference record of this pathway):
One of the reasons for fruit browning is the catalytic oxidation of phenolic substrates by polyphenoloxidase (PPO). Polyphenol oxidases catalyze two distinct reactions: the hydroxylation of monophenols to o-diphenols (EC 1.14.18.1), and the dehydrogenation of o-dihydroxyphenols to o-quinones (EC 1.10.3.1). The products of the latter reaction are strong electrophiles that autoxidize, forming melanin, and are also capable of covalently modifying and crosslinking a variety of cellular nucleophiles. The formation of quinone adducts, usually brown or black, is the primary effect of PPO on fruit browning [PMID 7678763]. Some PPO endogenous substrates that have been identified in the pericarp tissues include flavan-3-ols and their dimers in lychee and longan, proanthocyanidins, (+)-catechin, and phlorizin in apple, dopamine in banana, and (-)-epicatechin and proanthocyanidin A2 in rambutan [PMID 20722899]. This pathway shows the biosynthesis of a typical o-diquinone, 1,2-benzoquinone, by the action of catechol oxidases in potato tubers [PMID 7678763] and fruits of tomato plants [PMID 8098228]. In tomato the PPOs belong to a gene family of seven members. They fall into three structural classes and all are located on chromosome 8. The PPOs encode copper-binding sites typical of bacterial and fungal PPOs [PMID 8098228]. Understanding this pathway is crucial to finding ways of delaying or preventing browning, as pericarp browning of fruits has serious commercial implications for storage and transport
